Pathway: Monobactam biosynthesis - Pseudidiomarina andamanensis
KEGG pathway panm00261
Organism: Pseudidiomarina andamanensis (Prokaryotes > Bacteria > other Gammaproteobacteria > Pseudidiomarina)
Projected from a reference pathway through KEGG orthologs, so not all of it need apply to this organism.
Only part of this genome's gene assignments is listed here.
Class: Metabolism > Biosynthesis of other secondary metabolites

Monobactams are beta-lactam antibiotics containing a monocyclic beta-lactam nucleus, which is structurally different from penicillin and cephalosporin core structures with another fused ring. This diagram shows biosynthesis of nocardicin A, a naturally occurring monobactam, via the pentapeptide formed by condensation of L-4-hydroxyphenylglycine (L-pHPG), L-arginine and L-serine. Other naturally occurring monobactams are also shown but the biosynthetic pathway is not yet fully characterized. Sulfazecin and other 3-aminomonobactamic acid derivatives are derived from serine or threonine, and tabtoxinine-beta-lactam is a phytotoxin. Aztreonam, a synthetic monobactam originally isolated as SQ 26,180 from Chromobacterium violaceum, is the first clinically used monobactam.

Reactions:
* Sulfate => Adenylyl sulfate. ATP + Sulfate <=> Diphosphate + Adenylyl sulfate (R00529, EC 2.7.7.4). Catalysed by sulfate adenylyltransferase subunit 1: cysN (D3795_00075); sulfate adenylyltransferase subunit 2: cysD (D3795_00080).
